Starch and sucrose metabolism in Paenisporosarcina sp TG 14
Subsystem of AGORA2 Paenisporosarcina sp TG 14, a genome-scale metabolic model of Paenisporosarcina sp TG 14, version 2.01. It holds 5 reactions and 4 genes.
Reactions are grouped by the subsystem they have in other AGORA2 strains.

reaction | equation | compartment | EC | gene rule | PMID
BGLA: 1,4-beta-D-Glucan glucohydrolase | cellobiose + Water -> 2 D-glucose | cytoplasm | 3.2.1.21 | C406_RS0113000 or C406_RS0110115 | -
MADGBG: beta-glucosidase (methyl-alpha-D-glucoside) | Water + alpha-Methyl-D-glucoside <-> D-glucose + methanol | cytoplasm | 3.2.1.21 | C406_RS0113000 or C406_RS0110115 | -
MBDGBG: beta-glucosidase | Water + beta-Methylglucoside <-> D-glucose + methanol | cytoplasm | 3.2.1.21 | C406_RS0110115 or C406_RS0113000 | -
GLCS1: glycogen synthase (ADPGlc) | ADP alpha-D-glucoside(2-) -> ADP + Glycogen + proton | cytoplasm | 2.4.1.21 | C406_RS0100725 | -
MALT: Alpha-Glucosidase | Water + Maltose -> 2 D-glucose | cytoplasm | 3.2.1.20 | C406_RS0106625 | -

Genes: C406_RS0113000, C406_RS0110115, C406_RS0100725, C406_RS0106625